Organism: Lotus japonicus
Source: MapMan bin assignment (MapMan store resource 543)

Genes assigned to this bin (2):
- lotjagi3g1v0070600
- lotjagi3g1v0070800

MapMan bin: Protein biosynthesis > translation initiation > mRNA loading > eIF4F mRNA unwinding complex > component eIF4G
Identifier: 17.3.2.3.2
Parent bin: Protein biosynthesis > translation initiation > mRNA loading > eIF4F mRNA unwinding complex
